L-isoleucine biosynthesis in Enterovirga rhinocerotis

Class: Amino-acid biosynthesis. Proteins placed by automatic annotation (unreviewed entries).

Sub-pathway: 2-oxobutanoate from L-threonine
Step 1 of 1: threonine ammonia-lyase (EC 4.3.1.19). Genes: ilvA (EV668_2211, A0A4R7C8G5)
  L-threonine = 2-oxobutanoate + NH4(+) [RHEA:22108]

Sub-pathway: L-isoleucine from 2-oxobutanoate
Step 1 of 4: acetolactate synthase (EC 2.2.1.6). Genes: EV668_3545 (A0A4R7BTK6), EV668_3484 (A0A4V3DXJ7)
  2 pyruvate + H(+) = (2S)-2-acetolactate + CO2 [RHEA:25249]
Step 2 of 4: ketol-acid reductoisomerase (NADP(+)) (EC 1.1.1.86); ketol-acid reductoisomerase [NAD(P)(+)] (EC 1.1.1.383). Genes: ilvC (EV668_2053, A0A4R7C803)
  (2R)-2,3-dihydroxy-3-methylbutanoate + NADP(+) = (2S)-2-acetolactate + NADPH + H(+) [RHEA:22068]
  (2R,3R)-2,3-dihydroxy-3-methylpentanoate + NADP(+) = (S)-2-ethyl-2-hydroxy-3-oxobutanoate + NADPH + H(+) [RHEA:13493]
Step 3 of 4: dihydroxy-acid dehydratase (EC 4.2.1.9). Genes: ilvD (EV668_1630, A0A4R7CAE1), ilvD (EV668_2094, A0A4R7CBI8)
  (2R,3R)-2,3-dihydroxy-3-methylpentanoate = (S)-3-methyl-2-oxopentanoate + H2O [RHEA:27694]
  (2R)-2,3-dihydroxy-3-methylbutanoate = 3-methyl-2-oxobutanoate + H2O [RHEA:24809]
Step 4 of 4: branched-chain-amino-acid transaminase (EC 2.6.1.42). Genes: EV668_1282 (A0A4R7C7S1), ilvE (EV668_0472, A0A4R7C8N2)
  L-valine + 2-oxoglutarate = 3-methyl-2-oxobutanoate + L-glutamate [RHEA:24813]
  L-leucine + 2-oxoglutarate = 4-methyl-2-oxopentanoate + L-glutamate [RHEA:18321]
  L-isoleucine + 2-oxoglutarate = (S)-3-methyl-2-oxopentanoate + L-glutamate [RHEA:24801]
